MapMan bin: Photosynthesis > calvin cycle > ribulose-1,5-bisphosphat carboxylase/oxygenase (RuBisCo) activity > RuBisCo assembly > auxiliary co-chaperone (CPN20)
Species: Capsicum annuum
Database: MapMan bin assignment (PLAZA 5.0)
Identifier: 1.2.1.2.2
Parent bin: Photosynthesis > calvin cycle > ribulose-1,5-bisphosphat carboxylase/oxygenase (RuBisCo) activity > RuBisCo assembly

Genes assigned to this bin (2):
- CAN.G63.6
- CAN.G1661.28
